Hydrogen sulfide biosynthesis in Chitinophaga costaii

Class: Sulfur metabolism. Proteins placed by automatic annotation (unreviewed entries).

Sub-pathway: sulfite from sulfate
Step 2 of 3: adenylyl-sulfate kinase (EC 2.7.1.25). Genes: GA0116948_12312 (A0A1C4G6E7)
  adenosine 5'-phosphosulfate + ATP = 3'-phosphoadenylyl sulfate + ADP + H(+) [RHEA:24152]
